Cell wall organisation > cell wall proteins > hydroxyproline-rich glycoprotein activities > proline-rich protein activities > glycoprotein
Solanum tuberosum, MapMan bin assignment (PLAZA 5.0)

Identifier: 21.4.1.2.1
Parent bin: Cell wall organisation > cell wall proteins > hydroxyproline-rich glycoprotein activities > proline-rich protein activities

Genes assigned to this bin (1):
- LOC102597471 (uncharacterized LOC102597471)
